# Nicotinate and nicotinamide metabolism - Nostocoides sp. HKS02
KEGG pathway teh00760
Organism: Nostocoides sp. HKS02 (Prokaryotes > Bacteria > Actinomycetota > Nostocoides)
Derived from the reference map by orthology, which does not show that the pathway is active here.
Class: Metabolism > Metabolism of cofactors and vitamins

## NAD biosynthesis, aspartate => quinolinate => NAD (module M00115, complete in this genome)
Step 1: L-Aspartate => Iminoaspartate. L-Aspartate + Oxygen <=> Iminoaspartate + Hydrogen peroxide (R00481, EC 1.4.3.16). Catalysed by L-aspartate oxidase: GKE56_11290.
Step 2: Iminoaspartate => Quinolinate. Quinolinate + 2 H2O + Orthophosphate <=> Iminoaspartate + Glycerone phosphate (R04292, EC 2.5.1.72). Catalysed by quinolinate synthase: nadA (GKE56_06560).
Step 3: Quinolinate => Nicotinate D-ribonucleotide. Nicotinate D-ribonucleotide + Diphosphate + CO2 <=> Quinolinate + 5-Phospho-alpha-D-ribose 1-diphosphate (R03348, EC 2.4.2.19). Catalysed by nicotinate-nucleotide pyrophosphorylase (carboxylating): nadC (GKE56_11285).
Step 4: Nicotinate D-ribonucleotide <=> Deamino-NAD+. ATP + Nicotinate D-ribonucleotide <=> Diphosphate + Deamino-NAD+ (R03005, EC 2.7.7.18). Catalysed by nicotinate-nucleotide adenylyltransferase: GKE56_07485.
Step 5: Deamino-NAD+ => NAD+. ATP + Deamino-NAD+ + L-Glutamine + H2O <=> AMP + Diphosphate + NAD+ + L-Glutamate (R00257, EC 6.3.5.1). Catalysed by NAD+ synthase (glutamine-hydrolysing): GKE56_12810.

## Further reactions
  Succinate semialdehyde => Succinate. Succinate semialdehyde + NAD+ + H2O <=> Succinate + NADH + H+ (R00713, EC 1.2.1.16). Catalysed by succinate-semialdehyde dehydrogenase / glutarate-semialdehyde dehydrogenase: GKE56_07780, GKE56_10670.
  Succinate semialdehyde => Succinate. Succinate semialdehyde + NADP+ + H2O <=> Succinate + NADPH + H+ (R00714, EC 1.2.1.16, 1.2.1.79). Catalysed by succinate-semialdehyde dehydrogenase / glutarate-semialdehyde dehydrogenase: GKE56_07780, GKE56_10670.
  Nicotinate D-ribonucleotide <=> Nicotinate. Nicotinate D-ribonucleotide + Diphosphate + ADP + Orthophosphate <=> Nicotinate + 5-Phospho-alpha-D-ribose 1-diphosphate + ATP + H2O + H+ (R01724, EC 6.3.4.21). Catalysed by nicotinate phosphoribosyltransferase: GKE56_01740.
  Nicotinate D-ribonucleotide => Nicotinate D-ribonucleoside. Nicotinate D-ribonucleotide + H2O <=> Nicotinate D-ribonucleoside + Orthophosphate (R03346, EC 3.1.3.5). Catalysed by 5'-nucleotidase: GKE56_06310.
  Nicotinate D-ribonucleoside <=> Nicotinate. Nicotinate D-ribonucleoside + Orthophosphate <=> Nicotinate + alpha-D-Ribose 1-phosphate + H+ (R02295, EC 2.4.2.1). Catalysed by purine-nucleoside phosphorylase: GKE56_00445.
  Deamino-NAD+ => Nicotinate D-ribonucleotide. Deamino-NAD+ + H2O <=> AMP + Nicotinate D-ribonucleotide (R03004, EC 3.6.1.22). Catalysed by NAD+ diphosphatase: nudC (GKE56_09645).
  Nicotinamide => Nicotinate. Nicotinamide + H2O <=> Nicotinate + Ammonia (R01268, EC 3.5.1.19). Catalysed by nicotinamidase/pyrazinamidase: GKE56_01730.
  NAD+ => Nicotinamide D-ribonucleotide. NAD+ + H2O <=> AMP + Nicotinamide D-ribonucleotide (R00103, EC 3.6.1.22). Catalysed by NAD+ diphosphatase: nudC.
  Nicotinamide D-ribonucleotide <=> NAD+. ATP + Nicotinamide D-ribonucleotide <=> Diphosphate + NAD+ (R00137, EC 2.7.7.18). Catalysed by nicotinate-nucleotide adenylyltransferase: GKE56_07485.
  NAD+ => NADP+. ATP + NAD+ <=> ADP + NADP+ (R00104, EC 2.7.1.23). Catalysed by NAD+ kinase: GKE56_03290.
  NAD+ <=> NADP+. NADPH + NAD+ + H+ <=> NADP+ + NADH + H+ (R13176, EC 7.1.1.1). Catalysed by proton-translocating NAD(P)+ transhydrogenase subunit beta: pntB (GKE56_12025).
  Nicotinamide D-ribonucleotide => Nicotinate D-ribonucleotide. Nicotinamide D-ribonucleotide + H2O <=> Nicotinate D-ribonucleotide + Ammonia (R02322, EC 3.5.1.42). Catalysed by nicotinamide-nucleotide amidase: GKE56_02425.
  Nicotinamide D-ribonucleotide => Nicotinamide-beta-riboside. Nicotinamide D-ribonucleotide + H2O <=> Nicotinamide-beta-riboside + Orthophosphate (R02323, EC 3.1.3.5). Catalysed by 5'-nucleotidase: GKE56_06310.
  Nicotinamide-beta-riboside <=> Nicotinamide. Nicotinamide-beta-riboside + Orthophosphate <=> Nicotinamide + alpha-D-Ribose 1-phosphate (R02294, EC 2.4.2.1). Catalysed by purine-nucleoside phosphorylase: GKE56_00445.

## Modules complete in this genome
  NAD biosynthesis, aspartate => quinolinate => NAD (M00115)
